Gallimonas_merdigallinarum_corn_gapFilled_adapted (ParkinsonLab/Chicken_microbiome): L-arginine biosynthesis IV (archaebacteria)
Organism: Candidatus Gallimonas merdigallinarum
4 reactions and 1 gene.

1. L-Glutamine amidohydrolase (rxn00189_c0), EC 6.3.5.5, 2.7.2.9
   H2O + L-Glutamine -> NH3 + L-Glutamate  (cytosol)

2. hydrogen-carbonate:L-glutamine amido-ligase (ADP-forming, carbamate-phosphorylating) (rxn00414_c0), EC 6.3.5.5, 2.7.2.9
   H2O + 2 ATP + L-Glutamine + H2CO3 -> 2 H+ + 2 ADP + Phosphate + L-Glutamate + Carbamoylphosphate  (cytosol)

3. 2-(Nomega-L-arginino)succinate arginine-lyase (fumarate-forming) (rxn00802_c0), EC 4.3.2.1
   L-Argininosuccinate <-> Fumarate + L-Arginine  (cytosol)
   Genes: k141_507_2369_1254

4. rxn07456 (rxn07456_c0), EC 6.3.5.5, 2.7.2.9
   2 ATP + NH3 + H2CO3 -> 2 H+ + 2 ADP + Phosphate + Carbamoylphosphate  (cytosol)